Pathway: Folate biosynthesis - Leptotrichia mesophila
KEGG pathway lmes00790
Organism: Leptotrichia mesophila (Prokaryotes > Bacteria > Fusobacteriota > Leptotrichia)
Genes are placed on KEGG's reference pathway by orthology. The organism may not use every step.
Only part of this genome's gene assignments is listed here.
Class: Metabolism > Metabolism of cofactors and vitamins

Reactions
* GTP => Formamidopyrimidine nucleoside triphosphate. GTP + H2O <=> Formamidopyrimidine nucleoside triphosphate (R00428, EC 3.5.4.16). Catalysed by GTP cyclohydrolase IA: folE (AB8B23_06490).
* Formamidopyrimidine nucleoside triphosphate => 2,5-Diaminopyrimidine nucleoside triphosphate. Formamidopyrimidine nucleoside triphosphate + H2O <=> 2,5-Diaminopyrimidine nucleoside triphosphate + Formate (R05046, EC 3.5.4.16). Catalysed by GTP cyclohydrolase IA: folE.
* 2,5-Diaminopyrimidine nucleoside triphosphate <=> 2,5-Diamino-6-(5'-triphosphoryl-3',4'-trihydroxy-2'-oxopentyl)-amino-4-oxopyrimidine (R05048, EC 3.5.4.16). Catalysed by GTP cyclohydrolase IA: folE.
* 2,5-Diamino-6-(5'-triphosphoryl-3',4'-trihydroxy-2'-oxopentyl)-amino-4-oxopyrimidine => 7,8-Dihydroneopterin 3'-triphosphate. 7,8-Dihydroneopterin 3'-triphosphate + H2O <=> 2,5-Diamino-6-(5'-triphosphoryl-3',4'-trihydroxy-2'-oxopentyl)-amino-4-oxopyrimidine (R04639, EC 3.5.4.16). Catalysed by GTP cyclohydrolase IA: folE.
* 7,8-Dihydroneopterin => 6-(Hydroxymethyl)-7,8-dihydropterin. 7,8-Dihydroneopterin <=> Glycolaldehyde + 6-(Hydroxymethyl)-7,8-dihydropterin (R03504, EC 4.1.2.25). Catalysed by 7,8-dihydroneopterin aldolase/epimerase/oxygenase: folB (AB8B23_06500).
* 6-(Hydroxymethyl)-7,8-dihydropterin => 6-Hydroxymethyl-7,8-dihydropterin diphosphate. ATP + 6-(Hydroxymethyl)-7,8-dihydropterin <=> AMP + 6-Hydroxymethyl-7,8-dihydropterin diphosphate (R03503, EC 2.7.6.3). Catalysed by 2-amino-4-hydroxy-6-hydroxymethyldihydropteridine diphosphokinase: folK (AB8B23_06495).
* 6-(Hydroxymethyl)-7,8-dihydropterin => Dihydropteroate. 6-(Hydroxymethyl)-7,8-dihydropterin + 4-Aminobenzoate <=> Dihydropteroate + H2O (R03066, EC 2.5.1.15). Catalysed by dihydropteroate synthase: folP (AB8B23_06460).
* 6-Hydroxymethyl-7,8-dihydropterin diphosphate => Dihydropteroate. 6-Hydroxymethyl-7,8-dihydropterin diphosphate + 4-Aminobenzoate <=> Diphosphate + Dihydropteroate (R03067, EC 2.5.1.15). Catalysed by dihydropteroate synthase: folP.
* GTP => 2,5-Diamino-6-(5-phospho-D-ribosylamino)pyrimidin-4(3H)-one. GTP + 4 H2O <=> Formate + 2,5-Diamino-6-(5-phospho-D-ribosylamino)pyrimidin-4(3H)-one + 2 Orthophosphate (R00425, EC 3.5.4.25). Catalysed by 3,4-dihydroxy 2-butanone 4-phosphate synthase / GTP cyclohydrolase II: AB8B23_08820.
* 7,8-Dihydroneopterin => 7,8-Dihydroxanthopterin. 7,8-Dihydroneopterin + Oxygen <=> 7,8-Dihydroxanthopterin + Formate + Glycolaldehyde (R11037, EC 1.13.11.81). Catalysed by 7,8-dihydroneopterin aldolase/epimerase/oxygenase: folB.
* 7,8-Dihydroneopterin <=> 7,8-Dihydromonapterin (R11073, EC 5.1.99.8). Catalysed by 7,8-dihydroneopterin aldolase/epimerase/oxygenase: folB.
